Organism: Homo sapiens

Components:
GDPD3 (Lysophospholipase D GDPD3, UniProt Q7L5L3)
NFAM1 (NFAT activation molecule 1, UniProt Q8NET5)

hu.MAP: huMAP3_05032.1
Evidence: machine learning method evidence used in automatic assertion (ECO:0008004)

Complex: Predicted complex GDPD3-NFAM1
Complex Portal accession: CPX-13394